Organism: Actinocatenispora rupis. Proteins placed by automatic annotation (unreviewed entries).

Sub-pathway: 2,5-dioxopentanoate from D-glucarate
Step 2 of 2: 5-dehydro-4-deoxyglucarate dehydratase (EC 4.2.1.41). Genes: Aru02nite_04660 (A0A8J3NAH8)
  5-dehydro-4-deoxy-D-glucarate + H(+) = 2,5-dioxopentanoate + CO2 + H2O [RHEA:24608]

Pathway: D-glucarate degradation (carbohydrate acid metabolism) in Actinocatenispora rupis.
